Organism: Vibrio ordalii FS-238. Proteins placed by automatic annotation (unreviewed entries).

Sub-pathway: UDP from UMP (UMPK route)
Step 1 of 1: UMP kinase (EC 2.7.4.22). Genes: pyrH (A1QS_14650, A0A853R774)
  UMP + ATP = UDP + ADP [RHEA:24400]

Sub-pathway: CTP from UDP
Step 2 of 2: CTP synthase (glutamine hydrolyzing) (EC 6.3.4.2). Genes: pyrG (A1QS_05935, A0A853R4H2)
  UTP + L-glutamine + ATP + H2O = CTP + L-glutamate + ADP + phosphate + 2 H(+) [RHEA:26426]
  L-glutamine + H2O = L-glutamate + NH4(+) [RHEA:15889]
  UTP + NH4(+) + ATP = CTP + ADP + phosphate + 2 H(+) [RHEA:16597]

Pathway: CTP biosynthesis via de novo pathway (pyrimidine metabolism) in Vibrio ordalii FS-238.
